# O-Antigen nucleotide sugar biosynthesis - Flavobacterium pallidum
KEGG pathway fpal00541
Organism: Flavobacterium pallidum (Prokaryotes > Bacteria > Bacteroidota > Flavobacterium)
Genes are placed on KEGG's reference pathway by orthology. The organism may not use every step.
Class: Metabolism > Glycan biosynthesis and metabolism

The O-antigen is a repetitive glycan polymer with a repeat unit of two to six sugar residues, and comprises the outermost and immunogenic domain of the lipopolysaccharide (map00540). Most of the sugar residues are derived from nucleotide sugars and the genes for their biosynthesis seem to be well conserved among Gram-negative bacterial species. They include UDP-sugars synthesized from Glc-1P via UDP-Glc or from GlcNAc-1P via UDP-GlcNAc, GDP-sugars synthesized from Fru-6P via GDP-Man, and dTDP-sugars and CDP-sugars synthesized from Glc-1P via dTDP-Glc and CDP-Glc, respectively. CMP-sugars are also synthesized from UDP-GlcNAc. The O-antigen nucleotide sugar biosynthesis genes often form gene clusters with glycosyltransferase genes and other processing genes such as for translocation and polymerization.

[dTDP-L-Rha biosynthesis, Glc-1P => dTDP-L-Rha (module M00793, complete in this genome)]
(1) D-Glucose 1-phosphate => dTDP-glucose. dTTP + D-Glucose 1-phosphate <=> Diphosphate + dTDP-glucose (R02328, EC 2.7.7.24). Catalysed by glucose-1-phosphate thymidylyltransferase: HYN49_03540, rfbA (HYN49_03775).
(2) dTDP-glucose => dTDP-4-oxo-6-deoxy-D-glucose. dTDP-glucose <=> dTDP-4-oxo-6-deoxy-D-glucose + H2O (R06513, EC 4.2.1.46). Catalysed by dTDP-glucose 4,6-dehydratase: rfbB (HYN49_00360), HYN49_03690.
(3) dTDP-4-oxo-6-deoxy-D-glucose <=> dTDP-4-dehydro-beta-L-rhamnose (R06514, EC 5.1.3.13). Catalysed by dTDP-4-dehydrorhamnose 3,5-epimerase: rfbC (HYN49_03770).
(4) dTDP-4-dehydro-beta-L-rhamnose => dTDP-L-rhamnose. dTDP-L-rhamnose + NADP+ <=> dTDP-4-dehydro-beta-L-rhamnose + NADPH + H+ (R02777, EC 1.1.1.133). Catalysed by dTDP-4-dehydrorhamnose reductase: rfbD (HYN49_03765).

[UDP-GalNAcA biosynthesis, UDP-GlcNAc => UDP-GalNAcA (module M01036, complete in this genome)]
(1) UDP-N-acetyl-alpha-D-glucosamine => UDP-N-acetyl-2-amino-2-deoxy-D-glucuronate. UDP-N-acetyl-alpha-D-glucosamine + 2 NAD+ + H2O <=> UDP-N-acetyl-2-amino-2-deoxy-D-glucuronate + 2 NADH + 2 H+ (R00421, EC 1.1.1.136). Catalysed by UDP-N-acetyl-D-glucosamine/UDP-N-acetyl-D-galactosamine dehydrogenase: HYN49_00380.
(2) UDP-N-acetyl-2-amino-2-deoxy-D-glucuronate <=> UDP-N-acetyl-D-galactosaminuronic acid (R08706, EC 5.1.3.45). Catalysed by UDP-N-acetylglucosamine/UDP-N-acetyl-alpha-D-glucosaminouronate 4-epimerase: HYN49_00385.
(3) From the substrate of step 1: UDP-N-acetyl-alpha-D-glucosamine <=> UDP-N-acetyl-D-galactosamine (R00418, EC 5.1.3.7). Catalysed by UDP-N-acetylglucosamine/UDP-N-acetyl-alpha-D-glucosaminouronate 4-epimerase: HYN49_00385.
(4) UDP-N-acetyl-D-galactosamine => UDP-N-acetyl-D-galactosaminuronic acid. UDP-N-acetyl-D-galactosamine + 2 NAD+ + H2O <=> UDP-N-acetyl-D-galactosaminuronic acid + 2 NADH + 2 H+ (R06894, EC 1.1.1.-). Catalysed by UDP-N-acetyl-D-glucosamine/UDP-N-acetyl-D-galactosamine dehydrogenase: HYN49_00380.

[dTDP-D-Fuc4NAc biosynthesis, Glc-1P => dTDP-D-Fuc4NAc (module M01025, complete in this genome)]
(1) D-Glucose 1-phosphate => dTDP-glucose. Reaction R02328 (HYN49_03540, rfbA), as in step 1 of module M00793.
(2) dTDP-glucose => dTDP-4-oxo-6-deoxy-D-glucose. Reaction R06513 (rfbB, HYN49_03690), as in step 2 of module M00793.
(3) dTDP-4-oxo-6-deoxy-D-glucose => dTDP-4-amino-4,6-dideoxy-D-galactose. dTDP-4-amino-4,6-dideoxy-D-galactose + 2-Oxoglutarate <=> dTDP-4-oxo-6-deoxy-D-glucose + L-Glutamate (R04438, EC 2.6.1.59). Catalysed by dTDP-4-amino-4,6-dideoxygalactose transaminase: HYN49_03745.
(4) dTDP-4-amino-4,6-dideoxy-D-galactose => dTDP-4-acetamido-4,6-dideoxy-alpha-D-galactose. Acetyl-CoA + dTDP-4-amino-4,6-dideoxy-D-galactose <=> CoA + dTDP-4-acetamido-4,6-dideoxy-alpha-D-galactose (R10142, EC 2.3.1.210). Catalysed by dTDP-4-amino-4,6-dideoxy-D-galactose acyltransferase: HYN49_03755.

[GDP-L-Fuc biosynthesis, GDP-Man => GDP-L-Fuc (module M01016, complete in this genome)]
(1) GDP-mannose => GDP-4-dehydro-6-deoxy-D-mannose. GDP-mannose <=> GDP-4-dehydro-6-deoxy-D-mannose + H2O (R00888, EC 4.2.1.47). Catalysed by GDPmannose 4,6-dehydratase: gmd (HYN49_06920).
(2) GDP-4-dehydro-6-deoxy-D-mannose => GDP-L-fucose. GDP-L-fucose + NADP+ <=> GDP-4-dehydro-6-deoxy-D-mannose + NADPH + H+ (R05692, EC 1.1.1.271). Catalysed by GDP-L-fucose synthase: HYN49_06910.

[CMP-Pse5Ac7Ac biosynthesis, UDP-GlcNAc => CMP-Pse5Ac7Ac (module M01007, partly present)]
(1) UDP-N-acetyl-alpha-D-glucosamine => UDP-2-acetamido-2,6-dideoxy-beta-L-arabino-hexos-4-ulose. UDP-N-acetyl-alpha-D-glucosamine <=> UDP-2-acetamido-2,6-dideoxy-beta-L-arabino-hexos-4-ulose + H2O (R09697, EC 4.2.1.115). Catalysed by UDP-N-acetylglucosamine 4,6-dehydratase: pseB (HYN49_00355).
(2) UDP-2-acetamido-2,6-dideoxy-beta-L-arabino-hexos-4-ulose => UDP-4-amino-4,6-dideoxy-N-acetyl-beta-L-altrosamine. Reaction R09825. No gene is listed for this step.
(3) UDP-4-amino-4,6-dideoxy-N-acetyl-beta-L-altrosamine => UDP-2,4-bis(acetamido)-2,4,6-trideoxy-beta-L-altropyranose. Reaction R09842. No gene is listed for this step.
(4) UDP-2,4-bis(acetamido)-2,4,6-trideoxy-beta-L-altropyranose => 2,4-Bis(acetamido)-2,4,6-trideoxy-beta-L-altropyranose. UDP-2,4-bis(acetamido)-2,4,6-trideoxy-beta-L-altropyranose + H2O <=> 2,4-Bis(acetamido)-2,4,6-trideoxy-beta-L-altropyranose + UDP (R09834, EC 3.6.1.57). Catalysed by UDP-2,4-diacetamido-2,4,6-trideoxy-beta-L-altropyranose hydrolase: pseG (HYN49_00325).
(5) 2,4-Bis(acetamido)-2,4,6-trideoxy-beta-L-altropyranose => Pseudaminic acid. 2,4-Bis(acetamido)-2,4,6-trideoxy-beta-L-altropyranose + Phosphoenolpyruvate + H2O <=> Pseudaminic acid + Orthophosphate (R09841, EC 2.5.1.97). Catalysed by pseudaminic acid synthase: pseI (HYN49_00315).
(6) Pseudaminic acid => CMP-pseudaminic acid. Reaction R09843. No gene is listed for this step.

[Further reactions]
  UDP-glucose => UDP-glucuronate. UDP-glucose + H2O + 2 NAD+ <=> UDP-glucuronate + 2 NADH + 2 H+ (R00286, EC 1.1.1.22). Catalysed by UDPglucose 6-dehydrogenase: HYN49_00375.
  CDP-4-dehydro-6-deoxy-D-glucose => CDP-4-dehydro-3,6-dideoxy-D-glucose. CDP-4-dehydro-3,6-dideoxy-D-glucose + NAD+ + H2O <=> CDP-4-dehydro-6-deoxy-D-glucose + NADH + H+ (R03391, EC 1.17.1.1). Catalysed by CDP-4-dehydro-6-deoxyglucose reductase, E1: HYN49_06915.
  CDP-4-dehydro-6-deoxy-D-glucose => CDP-4-dehydro-3,6-dideoxy-D-glucose. CDP-4-dehydro-3,6-dideoxy-D-glucose + NADP+ + H2O <=> CDP-4-dehydro-6-deoxy-D-glucose + NADPH + H+ (R03392, EC 1.17.1.1). Catalysed by CDP-4-dehydro-6-deoxyglucose reductase, E1: HYN49_06915.
  CDP-3,6-dideoxy-D-glucose <=> CDP-3,6-dideoxy-D-mannose (R04266, EC 5.1.3.10). Catalysed by CDP-paratose 2-epimerase: HYN49_06960.
  UDP-2-acetamido-2-deoxy-alpha-D-ribo-hex-3-uluronate => UDP-2-acetamido-3-amino-2,3-dideoxy-alpha-D-glucuronate. UDP-2-acetamido-2-deoxy-alpha-D-ribo-hex-3-uluronate + L-Glutamate <=> UDP-2-acetamido-3-amino-2,3-dideoxy-alpha-D-glucuronate + 2-Oxoglutarate (R10141, EC 2.6.1.98). Catalysed by UDP-2-acetamido-2-deoxy-ribo-hexuluronate aminotransferase: HYN49_01695.
  UDP-N-acetyl-alpha-D-glucosamine <=> UDP-N-acetyl-D-mannosamine (R00420, EC 5.1.3.14). Catalysed by UDP-N-acetylglucosamine 2-epimerase (non-hydrolysing): HYN49_03705.
  D-Mannose 1-phosphate <=> GDP-mannose. GTP + D-Mannose 1-phosphate <=> Diphosphate + GDP-mannose (R00885, EC 2.7.7.13). Catalysed by mannose-1-phosphate guanylyltransferase: HYN49_06570.

[Other genes on the map]
  galE (HYN49_01685): UDP-glucose 4-epimerase GalE [K01784; EC 5.1.3.2]
  HYN49_00270: hypothetical protein [K08679; EC 5.1.3.6]
  HYN49_07190: mannose-6-phosphate isomerase [K01809; EC 5.3.1.8]
  glmM (HYN49_10175): phosphoglucosamine mutase [K01840; EC 5.4.2.8]

[Compounds on the reference map, across all species]
UDP-glucose; UDP-N-acetyl-alpha-D-glucosamine; UDP-alpha-D-galactose; D-Fructose 6-phosphate; GDP-mannose; D-Glucose 1-phosphate; CMP-N-acetylneuraminate; UDP-glucuronate; UDP-N-acetyl-D-galactosamine; N-Acetylneuraminate; D-Mannose 6-phosphate; GDP-L-fucose; CDP-glucose; UDP-D-galacturonate; D-Mannose 1-phosphate; N-Acetyl-D-mannosamine; dTDP-4-dehydro-beta-L-rhamnose; dTDP-glucose; UDP-N-acetyl-D-mannosamine; CDP-4-dehydro-6-deoxy-D-glucose; GDP-4-dehydro-6-deoxy-D-mannose; CDP-abequose; UDP-L-iduronate; GDP-6-deoxy-D-talose; GDP-6-deoxy-D-mannose; dTDP-6-deoxy-beta-L-talose; dTDP-L-rhamnose; CDP-3,6-dideoxy-D-glucose; CDP-3,6-dideoxy-D-mannose; UDP-alpha-D-galactofuranose; dTDP-4-amino-4,6-dideoxy-D-glucose; CDP-4-dehydro-3,6-dideoxy-D-glucose; dTDP-4-amino-4,6-dideoxy-D-galactose; N-Acetyl-alpha-D-glucosamine 1-phosphate; UDP-N-acetyl-2-amino-2-deoxy-D-glucuronate; UDP-2-acetamido-4-dehydro-2,6-dideoxyglucose; UDP-2-acetamido-4-amino-2,4,6-trideoxy-alpha-D-glucose; dTDP-4-acetamido-4,6-dideoxy-D-glucose; UDP-N-acetyl-D-mannosaminouronate; dTDP-D-fucose; dTDP-4-oxo-6-deoxy-D-glucose; dTDP-3-oxo-6-deoxy-D-glucose; dTDP-3-amino-3,6-dideoxy-D-glucose; UDP-N-acetyl-D-galactosaminuronic acid; CDP-4-dehydro-3,6-dideoxy-D-glucose epimer; CDP-ascarylose; UDP-2,3-diacetamido-2,3-dideoxy-alpha-D-glucuronate; UDP-2,3-diacetamido-2,3-dideoxy-alpha-D-mannuronate; UDP-2-acetamido-2,6-dideoxy-beta-L-arabino-hexos-4-ulose; dTDP-3-amino-3,6-dideoxy-alpha-D-galactopyranose; dTDP-3-dehydro-6-deoxy-alpha-D-galactopyranose; UDP-4-amino-4,6-dideoxy-N-acetyl-beta-L-altrosamine; UDP-2,4-bis(acetamido)-2,4,6-trideoxy-beta-L-altropyranose; 2,4-Bis(acetamido)-2,4,6-trideoxy-beta-L-altropyranose; Pseudaminic acid; CMP-pseudaminic acid; dTDP-3-acetamido-3,6-dideoxy-alpha-D-galactopyranose; UDP-2-acetamido-3-amino-2,3-dideoxy-alpha-D-glucuronate; UDP-2-acetamido-2-deoxy-alpha-D-ribo-hex-3-uluronate; dTDP-4-acetamido-4,6-dideoxy-alpha-D-galactose; GDP-4-dehydro-3,6-dideoxy-alpha-D-mannose; GDP-beta-L-colitose; GDP-4-amino-4,6-dideoxy-alpha-D-mannose; GDP-4-acetamido-4,6-dideoxy-alpha-D-mannose; dTDP-alpha-D-fucofuranose; UDP-2-acetamido-2,6-dideoxy-beta-L-talose; UDP-2-acetamido-2,6-dideoxy-beta-L-lyxo-4-hexulose; UDP-N-acetyl-beta-L-fucosamine; UDP-2-acetamido-2-deoxy-alpha-D-galacturonamide; UDP-2,3-dideoxy-2-acetamido-3-acetamidino-alpha-D-mannuronic acid; UDP-2-acetamido-4-(D-alanylamino)-2,4,6-trideoxy-alpha-D-glucopyranose; UDP-2-acetamido-4-(D-alanylamino)-2,4,6-trideoxy-alpha-D-mannopyranose; 2-Acetamido-4-(D-alanylamino)-2,4,6-trideoxy-D-mannopyranose; 5-N-Acetyl-7-N-(D-alanyl)-legionaminic acid; CMP-5-N-acetyl-7-N-(D-alanyl)-legionaminic acid; UDP-2,4-diacetamido-2,4,6-trideoxy-beta-L-idose; UDP-2,4-diacetamido-2,4,6-trideoxy-beta-L-gulose; 2,4-Diacetamido-2,4,6-trideoxy-beta-L-gulose; 5,7-Diacetamido-3,5,7,9-tetradeoxy-L-glycero-D-galacto-non-2-ulosonic acid; CMP-5,7-diacetamido-3,5,7,9-tetradeoxy-L-glycero-D-galacto-non-2-ulosonic acid; dTDP-3-acetamido-3,6-dideoxy-alpha-D-glucose; UDP-2-acetamido-2,6-dideoxy-beta-L-mannose; UDP-2-acetamido-2,6-dideoxy-beta-L-glucose; UDP-2-acetamido-2,6-dideoxy-alpha-D-galactose; UDP-2-acetamido-2,6-dideoxy-alpha-D-glucose; UDP-2,6-dideoxy-2-acetamidino-beta-L-galactose; UDP-4-amino-4,6-dideoxy-N-acetyl-beta-L-idosamine; GDP-N-formyl-alpha-D-perosamine; UDP-2-acetamido-4-amino-2,4,6-trideoxy-D-galactose; UDP-2-acetamido-2-deoxy-L-altruronic acid

[Modules complete in this genome]
  CMP-KDO biosynthesis, ribulose-5P => CMP-KDO (M00063)
  dTDP-L-Rha biosynthesis, Glc-1P => dTDP-L-Rha (M00793)
  GDP-L-Fuc biosynthesis, GDP-Man => GDP-L-Fuc (M01016)
  UDP-GalNAcA biosynthesis, UDP-GlcNAc => UDP-GalNAcA (M01036)
  dTDP-D-Fuc4NAc biosynthesis, Glc-1P => dTDP-D-Fuc4NAc (M01025)

[Related pathways]
  Amino sugar and nucleotide sugar metabolism
